Organism: Photorhabdus cinerea. Proteins placed by automatic annotation (unreviewed entries).

Sub-pathway: spermidine from putrescine
Step 1 of 1: spermidine synthase (EC 2.5.1.16). Genes: speE (C5469_19460, A0A7X5QH01)
  S-adenosyl 3-(methylsulfanyl)propylamine + putrescine = S-methyl-5'-thioadenosine + spermidine + H(+) [RHEA:12721]

Pathway: spermidine biosynthesis (amine and polyamine biosynthesis) in Photorhabdus cinerea.
